# Porphyrin metabolism - Lachnoclostridium phytofermentans
KEGG pathway cpy00860
Organism: Lachnoclostridium phytofermentans (Prokaryotes > Bacteria > Clostridia > Lachnoclostridium)
Derived from the reference map by orthology, which does not show that the pathway is active here.
Class: Metabolism > Metabolism of cofactors and vitamins

[Cobalamin biosynthesis, cobyrinate a,c-diamide => cobalamin (module M00122, complete in this genome)]
Step 1: Cob(II)yrinate a,c diamide => Adenosyl cobyrinate a,c diamide. 2 ATP + 2 Cob(II)yrinate a,c diamide + [Reduced NADPH---hemoprotein reductase] <=> 2 Triphosphate + 2 Adenosyl cobyrinate a,c diamide + [Oxidized NADPH---hemoprotein reductase] (R12184, EC 2.5.1.17). Catalysed by cob(I)alamin adenosyltransferase: Cphy_1113, Cphy_1381.
Step 2: Adenosyl cobyrinate a,c diamide => Adenosyl cobyrinate hexaamide. Adenosyl cobyrinate a,c diamide + 4 L-Glutamine + 4 ATP + 4 H2O <=> Adenosyl cobyrinate hexaamide + 4 L-Glutamate + 4 Orthophosphate + 4 ADP (R05225, EC 6.3.5.10). Catalysed by adenosylcobyric acid synthase: Cphy_1112.
Step 3: Adenosyl cobyrinate hexaamide => Adenosyl cobinamide. ATP + Adenosyl cobyrinate hexaamide + (R)-1-Aminopropan-2-ol <=> ADP + Orthophosphate + Adenosyl cobinamide (R07302, EC 6.3.1.10). Catalysed by adenosylcobinamide-phosphate synthase: Cphy_1110.
Step 4: Adenosyl cobinamide => Adenosyl cobinamide phosphate. Adenosyl cobinamide + ATP <=> Adenosyl cobinamide phosphate + ADP (R05221, EC 2.7.1.156). Catalysed by adenosylcobinamide kinase / adenosylcobinamide-phosphate guanylyltransferase: Cphy_1106, Cphy_1108. Alternatively: Adenosyl cobinamide + GTP <=> Adenosyl cobinamide phosphate + GDP (R06558, EC 2.7.1.156). Catalysed by adenosylcobinamide kinase / adenosylcobinamide-phosphate guanylyltransferase: Cphy_1106, Cphy_1108.
Alternative to steps 3-4: Adenosyl cobyrinate hexaamide => Adenosyl cobinamide phosphate. Adenosyl cobyrinate hexaamide + D-1-Aminopropan-2-ol O-phosphate + ATP <=> Adenosyl cobinamide phosphate + ADP + Orthophosphate (R06529, EC 6.3.1.10). Catalysed by adenosylcobinamide-phosphate synthase: Cphy_1110.
Step 5: Adenosyl cobinamide phosphate => Adenosine-GDP-cobinamide. Adenosyl cobinamide phosphate + GTP <=> Adenosine-GDP-cobinamide + Diphosphate (R05222, EC 2.7.7.62). Catalysed by adenosylcobinamide kinase / adenosylcobinamide-phosphate guanylyltransferase: Cphy_1106, Cphy_1108.
Step 6: New starting compound: Dimethylbenzimidazole => N1-(5-Phospho-alpha-D-ribosyl)-5,6-dimethylbenzimidazole. Nicotinate D-ribonucleotide + Dimethylbenzimidazole <=> Nicotinate + N1-(5-Phospho-alpha-D-ribosyl)-5,6-dimethylbenzimidazole + H+ (R04148, EC 2.4.2.21). Catalysed by nicotinate-nucleotide--dimethylbenzimidazole phosphoribosyltransferase: Cphy_1105.
Step 7: N1-(5-Phospho-alpha-D-ribosyl)-5,6-dimethylbenzimidazole => alpha-Ribazole. N1-(5-Phospho-alpha-D-ribosyl)-5,6-dimethylbenzimidazole + H2O <=> alpha-Ribazole + Orthophosphate (R04594, EC 3.1.3.73). Catalysed by alpha-ribazole phosphatase: Cphy_1109.
Step 8: Adenosine-GDP-cobinamide + alpha-Ribazole => Cobamide coenzyme. Cobamide coenzyme + GMP <=> Adenosine-GDP-cobinamide + alpha-Ribazole (R05223, EC 2.7.8.26). Catalysed by adenosylcobinamide-GDP ribazoletransferase: Cphy_1107.

[Cobalamin biosynthesis, anaerobic, uroporphyrinogen III => sirohydrochlorin => cobyrinate a,c-diamide (module M00924, partly present)]
Step 1: Uroporphyrinogen III => Precorrin 2. 2 S-Adenosyl-L-methionine + Uroporphyrinogen III <=> 2 S-Adenosyl-L-homocysteine + Precorrin 2 (R03194, EC 2.1.1.107). Catalysed by uroporphyrinogen III methyltransferase / synthase: Cphy_1371, Cphy_1787.
Step 2: Precorrin 2 => Sirohydrochlorin. Precorrin 2 + NAD+ <=> Sirohydrochlorin + NADH + H+ (R03947, EC 1.3.1.76). Catalysed by precorrin-2 dehydrogenase: Cphy_1369, Cphy_1785.
Step 3: Sirohydrochlorin => Cobalt-sirohydrochlorin. Sirohydrochlorin + Cobalt ion <=> Cobalt-sirohydrochlorin + 2 H+ (R05807, EC 4.99.1.3). Catalysed by sirohydrochlorin cobaltochelatase: Cphy_1387, Cphy_1779.
Step 4: Cobalt-sirohydrochlorin => Cobalt-factor III. Cobalt-sirohydrochlorin + S-Adenosyl-L-methionine <=> Cobalt-factor III + S-Adenosyl-L-homocysteine (R05808, EC 2.1.1.151). Catalysed by precorrin-2/cobalt-factor-2 C20-methyltransferase: Cphy_1375.
Step 5: Cobalt-factor III => Cobalt-precorrin 4. S-Adenosyl-L-methionine + Cobalt-factor III + Reduced acceptor <=> S-Adenosyl-L-homocysteine + Cobalt-precorrin 4 + Acceptor (R11580, EC 2.1.1.272). Catalysed by precorrin-3B C17-methyltransferase / cobalt-factor III methyltransferase: Cphy_1378.
Step 6: Cobalt-precorrin 4 => Cobalt-precorrin 5A. Cobalt-precorrin 4 + S-Adenosyl-L-methionine <=> Cobalt-precorrin 5A + S-Adenosyl-L-homocysteine (R05810, EC 2.1.1.271). Catalysed by precorrin-4/cobalt-precorrin-4 C11-methyltransferase: Cphy_1376.
Step 7: Cobalt-precorrin 5A => Cobalt-precorrin 5B. Cobalt-precorrin 5A + H2O <=> Cobalt-precorrin 5B + Acetaldehyde (R07772, EC 3.7.1.12). Catalysed by cobalt-precorrin 5A hydrolase: Cphy_1377.
Step 8: Cobalt-precorrin 5B => Cobalt-precorrin 6. Cobalt-precorrin 5B + S-Adenosyl-L-methionine <=> Cobalt-precorrin 6 + S-Adenosyl-L-homocysteine (R07773, EC 2.1.1.195). Catalysed by cobalt-precorrin-5B (C1)-methyltransferase: Cphy_1374.
Step 9: Cobalt-precorrin 6 => Cobalt-dihydro-precorrin 6. Reaction R05812. No gene is listed for this step.
Step 10: Cobalt-dihydro-precorrin 6 => Cobalt-precorrin 7. Cobalt-dihydro-precorrin 6 + S-Adenosyl-L-methionine <=> Cobalt-precorrin 7 + S-Adenosyl-L-homocysteine + CO2 (R07774, EC 2.1.1.196). Catalysed by precorrin-6B C5,15-methyltransferase / cobalt-precorrin-6B C5,C15-methyltransferase: Cphy_1379.
Step 11: Cobalt-precorrin 7 => Cobalt-precorrin 8. Cobalt-precorrin 7 + S-Adenosyl-L-methionine <=> Cobalt-precorrin 8 + S-Adenosyl-L-homocysteine (R07775, EC 2.1.1.289). Catalysed by precorrin-6B C5,15-methyltransferase / cobalt-precorrin-6B C5,C15-methyltransferase: Cphy_1379.
Step 12: Cobalt-precorrin 8 <=> Cobyrinate (R05814, EC 5.4.99.60). Catalysed by precorrin-8X/cobalt-precorrin-8 methylmutase: Cphy_1382.
Step 13: Cobyrinate => Cob(II)yrinate a,c diamide. Cobyrinate + 2 L-Glutamine + 2 ATP + 2 H2O <=> Cob(II)yrinate a,c diamide + 2 L-Glutamate + 2 ADP + 2 Orthophosphate (R05815, EC 6.3.5.11). Catalysed by cobyrinic acid a,c-diamide synthase: Cphy_1380.

[Siroheme biosynthesis, glutamyl-tRNA => siroheme (module M00846, partly present)]
Step 1: L-Glutamyl-tRNA(Glu) => (S)-4-Amino-5-oxopentanoate. L-Glutamyl-tRNA(Glu) + NADPH + H+ <=> (S)-4-Amino-5-oxopentanoate + tRNA(Glu) + NADP+ (R04109, EC 1.2.1.70). Catalysed by glutamyl-tRNA reductase: Cphy_1368, Cphy_1784.
Step 2: (S)-4-Amino-5-oxopentanoate => 5-Aminolevulinate. 5-Aminolevulinate <=> (S)-4-Amino-5-oxopentanoate (R02272, EC 5.4.3.8). Catalysed by glutamate-1-semialdehyde 2,1-aminomutase: Cphy_1373, Cphy_1789.
Step 3: 5-Aminolevulinate => Porphobilinogen. 2 5-Aminolevulinate <=> Porphobilinogen + 2 H2O (R00036, EC 4.2.1.24). Catalysed by porphobilinogen synthase: Cphy_1372, Cphy_1788.
Step 4: Porphobilinogen => Hydroxymethylbilane. 4 Porphobilinogen + H2O <=> Hydroxymethylbilane + 4 Ammonia (R00084, EC 2.5.1.61). Catalysed by hydroxymethylbilane synthase: Cphy_1370, Cphy_1786.
Step 5: Hydroxymethylbilane => Uroporphyrinogen III. Hydroxymethylbilane <=> Uroporphyrinogen III + H2O (R03165, EC 4.2.1.75). Catalysed by uroporphyrinogen III methyltransferase / synthase: Cphy_1371, Cphy_1787.
Step 6: Uroporphyrinogen III => Precorrin 2. Reaction R03194 (Cphy_1371, Cphy_1787), as in step 1 of module M00924.
Step 7: Precorrin 2 => Sirohydrochlorin. Reaction R03947 (Cphy_1369, Cphy_1785), as in step 2 of module M00924.
Step 8: Sirohydrochlorin => Siroheme. Reaction R02864. No gene is listed for this step.

[Cobalamin biosynthesis, aerobic, uroporphyrinogen III => precorrin 2 => cobyrinate a,c-diamide (module M00925, partly present)]
Step 1: Uroporphyrinogen III => Precorrin 2. Reaction R03194 (Cphy_1371, Cphy_1787), as in step 1 of module M00924.
Step 2: Precorrin 2 => Precorrin 3A. S-Adenosyl-L-methionine + Precorrin 2 <=> S-Adenosyl-L-homocysteine + Precorrin 3A + H+ (R03948, EC 2.1.1.130). Catalysed by precorrin-2/cobalt-factor-2 C20-methyltransferase: Cphy_1375.
Step 3: Precorrin 3A => Precorrin 3B. Reaction R05217. No gene is listed for this step.
Step 4: Precorrin 3B => Precorrin 4. S-Adenosyl-L-methionine + Precorrin 3B <=> S-Adenosyl-L-homocysteine + Precorrin 4 (R05180, EC 2.1.1.131). Catalysed by precorrin-3B C17-methyltransferase / cobalt-factor III methyltransferase: Cphy_1378.
Step 5: Precorrin 4 => Precorrin 5. S-Adenosyl-L-methionine + Precorrin 4 <=> S-Adenosyl-L-homocysteine + Precorrin 5 (R05181, EC 2.1.1.133). Catalysed by precorrin-4/cobalt-precorrin-4 C11-methyltransferase: Cphy_1376.
Step 6: Precorrin 5 => Precorrin 6X. Reaction R05219. No gene is listed for this step.
Step 7: Precorrin 6X => Precorrin 6Y. Reaction R05150. No gene is listed for this step.
Step 8: Precorrin 6Y => Precorrin 8X. 2 S-Adenosyl-L-methionine + Precorrin 6Y <=> 2 S-Adenosyl-L-homocysteine + Precorrin 8X + CO2 (R05149, EC 2.1.1.132). Catalysed by precorrin-6B C5,15-methyltransferase / cobalt-precorrin-6B C5,C15-methyltransferase: Cphy_1379.
Step 9: Precorrin 8X <=> Hydrogenobyrinate (R05177, EC 5.4.99.61). Catalysed by precorrin-8X/cobalt-precorrin-8 methylmutase: Cphy_1382.
Step 10: Hydrogenobyrinate => Hydrogenobyrinate a,c diamide. Hydrogenobyrinate + 2 L-Glutamine + 2 ATP + 2 H2O <=> Hydrogenobyrinate a,c diamide + 2 Orthophosphate + 2 L-Glutamate + 2 ADP (R05224, EC 6.3.5.9). Catalysed by cobyrinic acid a,c-diamide synthase: Cphy_1380.
Step 11: Hydrogenobyrinate a,c diamide => Cob(II)yrinate a,c diamide. Reaction R05227. No gene is listed for this step.

[Further reactions]
Cob(I)yrinate a,c diamide => Adenosyl cobyrinate a,c diamide. Cob(I)yrinate a,c diamide + ATP <=> Adenosyl cobyrinate a,c diamide + Triphosphate (R05220, EC 2.5.1.17). Catalysed by cob(I)alamin adenosyltransferase: Cphy_1113, Cphy_1381.
Bilirubin beta-diglucuronide => D-Urobilinogen. Bilirubin beta-diglucuronide + 2 H2O + 3 Reduced acceptor <=> D-Urobilinogen + 2 D-Glucuronate + 3 Acceptor (R04979, EC 3.2.1.31). Catalysed by beta-glucuronidase: Cphy_0530.
Cob(I)alamin => Cobamide coenzyme. ATP + Cob(I)alamin <=> Triphosphate + Cobamide coenzyme (R01492, EC 2.5.1.154, 2.5.1.17). Catalysed by ethanolamine utilization cobalamin adenosyltransferase: Cphy_2640; cob(I)alamin adenosyltransferase: Cphy_1113, Cphy_1381.
L-Threonine O-3-phosphate => D-1-Aminopropan-2-ol O-phosphate. L-Threonine O-3-phosphate <=> D-1-Aminopropan-2-ol O-phosphate + CO2 (R06530, EC 4.1.1.81). Catalysed by threonine-phosphate decarboxylase: Cphy_1111.
Cobinamide => Adenosyl cobinamide. ATP + Cobinamide <=> Triphosphate + Adenosyl cobinamide (R07268, EC 2.5.1.17). Catalysed by cob(I)alamin adenosyltransferase: Cphy_1113, Cphy_1381.

[Modules complete in this genome]
Cobalamin biosynthesis, cobyrinate a,c-diamide => cobalamin (M00122)
